Brast04G258900 targets
Brachypodium stacei, PlantRegMap

Method: promoter scan with the factor's binding motif, no further support

Genes with the motif in their promoter (516):
Brast01G006400, Brast01G010500, Brast01G011800, Brast01G021200, Brast01G023500, Brast01G027600, Brast01G031600, Brast01G031700, Brast01G032800, Brast01G032900, Brast01G038500, Brast01G043500, Brast01G044100, Brast01G049400, Brast01G060800, Brast01G063800, Brast01G065900, Brast01G093100, Brast01G119200, Brast01G125100, Brast01G130700, Brast01G130800, Brast01G130900, Brast01G151300, Brast01G154700,
Brast01G159900, Brast01G160700, Brast01G162800, Brast01G167800, Brast01G172700, Brast01G184900, Brast01G189200, Brast01G196500, Brast01G199700, Brast01G207100, Brast01G209200, Brast01G221000, Brast01G224800, Brast01G226600, Brast01G238600, Brast01G242900, Brast01G244700, Brast01G254800, Brast01G258200, Brast01G267500, Brast01G271100, Brast01G274200, Brast01G275900, Brast01G284300, Brast01G290600,
Brast01G295100, Brast01G303500, Brast01G304100, Brast01G315600, Brast01G319000, Brast01G320400, Brast01G321500, Brast01G323200, Brast01G323500, Brast01G329300, Brast01G330200, Brast01G331100, Brast01G332200, Brast01G340500, Brast01G346600, Brast01G348000, Brast01G350800, Brast01G352800, Brast01G353700, Brast01G355700, Brast01G359600, Brast01G361900, Brast01G362000, Brast01G362500, Brast01G364300,
Brast01G371400, Brast01G373600, Brast01G384000, Brast01G386200, Brast01G386300, Brast01G386400, Brast01G393200, Brast01G400900, Brast01G403500, Brast01G410000, Brast01G412400, Brast02G012200, Brast02G013800, Brast02G014700, Brast02G022600, Brast02G023200, Brast02G024100, Brast02G044800, Brast02G054400, Brast02G054700, Brast02G061700, Brast02G069200, Brast02G072700, Brast02G074300, Brast02G079900,
Brast02G082100, Brast02G086500, Brast02G121400, Brast02G125500, Brast02G145600, Brast02G149700, Brast02G149800, Brast02G160600, Brast02G176500, Brast02G177200, Brast02G181200, Brast02G185000, Brast02G200600, Brast02G206700, Brast02G206800, Brast02G225500, Brast02G227000, Brast02G231000, Brast02G231800, Brast02G237900, Brast02G241700, Brast02G245600, Brast02G254300, Brast02G264200, Brast02G265700,
Brast02G268300, Brast02G273600, Brast02G281500, Brast02G284200, Brast02G300700, Brast02G301500, Brast02G305000, Brast02G316100, Brast02G316300, Brast02G316400, Brast02G322100, Brast02G323200, Brast02G327300, Brast02G340800, Brast02G344500, Brast02G344700, Brast02G345700, Brast02G348500, Brast02G349100, Brast02G352800, Brast02G370300, Brast02G370400, Brast02G375200, Brast02G380300, Brast02G388100,
Brast03G001900, Brast03G007900, Brast03G008600, Brast03G014500, Brast03G043600, Brast03G053900, Brast03G060000, Brast03G066300, Brast03G066400, Brast03G081200, Brast03G090400, Brast03G091800, Brast03G092700, Brast03G101300, Brast03G103700, Brast03G118100, Brast03G118500, Brast03G124000, Brast03G137000, Brast03G139800, Brast03G140000, Brast03G146000, Brast03G150900, Brast03G160300, Brast03G161500,
Brast03G163400, Brast03G166400, Brast03G179000, Brast03G185200, Brast03G186900, Brast03G190900, Brast03G191000, Brast03G199100, Brast03G199800, Brast03G202200, Brast03G202800, Brast03G204700, Brast03G205100, Brast03G208900, Brast03G214800, Brast03G225600, Brast03G236900, Brast03G245000, Brast03G257300, Brast03G258200, Brast03G260700, Brast03G271500, Brast03G280400, Brast03G282000, Brast03G288400,
Brast03G291600, Brast03G298700, Brast03G304000, Brast03G305400, Brast03G311600, Brast04G005100, Brast04G062900, Brast04G067100, Brast04G073600, Brast04G073700, Brast04G079800, Brast04G083200, Brast04G084900, Brast04G091900, Brast04G093700, Brast04G097700, Brast04G116100, Brast04G119600, Brast04G124600, Brast04G126800, Brast04G128400, Brast04G134800, Brast04G135800, Brast04G149300, Brast04G160400,
Brast04G163300, Brast04G168900, Brast04G170200, Brast04G173000, Brast04G175700, Brast04G178300, Brast04G179000, Brast04G183400, Brast04G188500, Brast04G188600, Brast04G194400, Brast04G204300, Brast04G212200, Brast04G218300, Brast04G236500, Brast04G241800, Brast04G257600, Brast04G264400, Brast04G264600, Brast04G270800, Brast04G275100, Brast04G279000, Brast04G279200, Brast04G281000, Brast04G287500,
Brast04G291200, Brast04G295000, Brast04G300700, Brast04G302600, Brast04G328900, Brast04G330100, Brast04G332800, Brast04G340900, Brast04G341800, Brast05G009000, Brast05G012300, Brast05G017900, Brast05G019200, Brast05G023700, Brast05G025300, Brast05G028900, Brast05G036500, Brast05G047500, Brast05G055900, Brast05G060000, Brast05G071600, Brast05G074300, Brast05G077200, Brast05G093800, Brast05G093900,
Brast05G097200, Brast05G101000, Brast05G101100, Brast05G113700, Brast05G120200, Brast05G122900, Brast05G123200, Brast05G135900, Brast05G139400, Brast05G146300, Brast05G147600, Brast05G147900, Brast05G158500, Brast05G160000, Brast05G161500, Brast05G162000, Brast05G185900, Brast05G187900, Brast05G193000, Brast05G199800, Brast05G215400, Brast05G215500, Brast05G215600, Brast05G216800, Brast05G219700,
Brast05G224700, Brast05G226200, Brast05G228200, Brast05G237500, Brast05G241200, Brast05G248400, Brast05G263700, Brast05G269500, Brast05G279100, Brast05G289900, Brast05G298800, Brast05G299500, Brast06G000900, Brast06G004800, Brast06G006400, Brast06G008700, Brast06G016300, Brast06G016600, Brast06G021200, Brast06G038800, Brast06G038900, Brast06G041800, Brast06G042200, Brast06G043900, Brast06G046100,
Brast06G046400, Brast06G046500, Brast06G046700, Brast06G056200, Brast06G056600, Brast06G059300, Brast06G063600, Brast06G064300, Brast06G065800, Brast06G097200, Brast06G101600, Brast06G105300, Brast06G106600, Brast06G108600, Brast06G120000, Brast06G128900, Brast06G134500, Brast06G165100, Brast06G168400, Brast06G170700, Brast06G189300, Brast06G190000, Brast06G190100, Brast06G192600, Brast06G192800,
Brast06G201500, Brast06G203200, Brast06G228000, Brast06G245800, Brast06G246000, Brast07G027300, Brast07G027800, Brast07G045500, Brast07G045900, Brast07G047600, Brast07G047900, Brast07G064100, Brast07G066000, Brast07G079600, Brast07G082800, Brast07G088500, Brast07G097700, Brast07G100400, Brast07G105000, Brast07G108600, Brast07G128500, Brast07G129000, Brast07G130100, Brast07G148500, Brast07G152900,
Brast07G171400, Brast07G171500, Brast07G174800, Brast07G176700, Brast07G178200, Brast07G179700, Brast07G180400, Brast07G189200, Brast07G200100, Brast07G203100, Brast07G211700, Brast07G216600, Brast07G228800, Brast07G234900, Brast07G240400, Brast08G001900, Brast08G003900, Brast08G018200, Brast08G024800, Brast08G032900, Brast08G035600, Brast08G040500, Brast08G050500, Brast08G053900, Brast08G062300,
Brast08G068500, Brast08G075100, Brast08G078000, Brast08G091100, Brast08G093100, Brast08G094800, Brast08G095600, Brast08G100300, Brast08G107000, Brast08G114200, Brast08G121800, Brast08G129800, Brast08G143100, Brast08G180400, Brast08G187700, Brast08G189000, Brast08G201600, Brast08G210700, Brast08G224500, Brast08G225100, Brast08G233100, Brast08G233400, Brast08G234000, Brast08G234600, Brast08G239700,
Brast08G244100, Brast08G244900, Brast08G245000, Brast09G010700, Brast09G013600, Brast09G016000, Brast09G019100, Brast09G037300, Brast09G037700, Brast09G050100, Brast09G053400, Brast09G053900, Brast09G056300, Brast09G057800, Brast09G059900, Brast09G075600, Brast09G081200, Brast09G088900, Brast09G089700, Brast09G091000, Brast09G094200, Brast09G109000, Brast09G118200, Brast09G118300, Brast09G122300,
Brast09G123000, Brast09G123200, Brast09G124500, Brast09G135900, Brast09G139800, Brast09G158500, Brast09G158700, Brast09G160200, Brast09G175600, Brast09G180000, Brast09G190800, Brast09G192900, Brast09G194100, Brast09G197500, Brast09G198300, Brast09G198400, Brast09G198800, Brast09G200900, Brast09G210400, Brast09G212200, Brast09G233100, Brast09G233500, Brast09G239400, Brast09G249000, Brast09G249800,
Brast09G260800, Brast09G261500, Brast09G268100, Brast09G271300, Brast09G271600, Brast10G003500, Brast10G008400, Brast10G009800, Brast10G011300, Brast10G013900, Brast10G014200, Brast10G034900, Brast10G049200, Brast10G051900, Brast10G054400, Brast10G055200, Brast10G061200, Brast10G078200, Brast10G078500, Brast10G089400, Brast10G089500, Brast10G096600, Brast10G097200, Brast10G097300, Brast10G113600,
Brast10G124200, Brast10G127800, Brast10G137500, Brast10G139000, Brast10G140700, Brast10G147500, Brast10G156400, Brast10G160300, Brast10G161100, Brast10G164300, Brast10G170900, Brast10G180300, Brast10G180400, Brast10G185600, Brast10G189300, Brast10G190300
